DTTP biosynthesis in Pseudoalteromonas denitrificans DSM 6059

Class: Pyrimidine metabolism. Proteins placed by automatic annotation (unreviewed entries).

Member: thymidylate synthase (EC 2.1.1.45). Genes: thyA (SAMN02745724_04531, A0A1I1SBJ3)
  dUMP + (6R)-5,10-methylene-5,6,7,8-tetrahydrofolate = 7,8-dihydrofolate + dTMP [RHEA:12104]
